Organism: Hordeum vulgare
Source: MapMan bin assignment (PLAZA 5.0)

Genes assigned to this bin (2):
- Horvu_MOREX_2H01G453100
- Horvu_MOREX_6H01G352900

MapMan bin: Protein modification > cysteine disulfide formation > endoplasmic reticulum > protein disulfide isomerase (PDI-B)
Identifier: 18.12.1.3
Parent bin: Protein modification > cysteine disulfide formation > endoplasmic reticulum
